# Protein homeostasis > ubiquitin-proteasome system > ubiquitin-fold protein conjugation > Cullin-based ubiquitylation complexes > CUL4-DDB1 E3 ubiquitin ligase complexes > substrate adaptor activities > substrate adaptor (OZS3)

Organism: Dioscorea dumetorum
Source: MapMan bin assignment (PLAZA 5.0)

Genes assigned to this bin (3):
- DDU135G0012
- DDU172G0007
- DDU914G0253

Identifier: 19.2.2.8.3.4.1
Parent bin: Protein homeostasis > ubiquitin-proteasome system > ubiquitin-fold protein conjugation > Cullin-based ubiquitylation complexes > CUL4-DDB1 E3 ubiquitin ligase complexes > substrate adaptor activities
